Pathway: Purine metabolism - Flavobacterium collinsii
KEGG pathway fcs00230
Organism: Flavobacterium collinsii (Prokaryotes > Bacteria > Bacteroidota > Flavobacterium)
Projected from a reference pathway through KEGG orthologs, so not all of it need apply to this organism.
Class: Metabolism > Nucleotide metabolism

De novo purine biosynthesis, PRPP + glutamine => IMP (module M00048, complete in this genome)
(1) 5-Phospho-alpha-D-ribose 1-diphosphate + L-Glutamine => 5-Phosphoribosylamine. 5-Phosphoribosylamine + Diphosphate + L-Glutamate <=> L-Glutamine + 5-Phospho-alpha-D-ribose 1-diphosphate + H2O (R01072, EC 2.4.2.14). Catalysed by amidophosphoribosyltransferase: TRV642_1144.
(2) 5-Phosphoribosylamine => 5'-Phosphoribosylglycinamide. ATP + 5-Phosphoribosylamine + Glycine <=> ADP + Orthophosphate + 5'-Phosphoribosylglycinamide (R04144, EC 6.3.4.13). Catalysed by phosphoribosylamine---glycine ligase: purD (TRV642_1031).
(3) 5'-Phosphoribosylglycinamide => 5'-Phosphoribosyl-N-formylglycinamide. 10-Formyltetrahydrofolate + 5'-Phosphoribosylglycinamide <=> Tetrahydrofolate + 5'-Phosphoribosyl-N-formylglycinamide (R04325, EC 2.1.2.2). Catalysed by phosphoribosylglycinamide formyltransferase 1: purN (TRV642_1137). Alternatively: Formate + ATP + 5'-Phosphoribosylglycinamide <=> ADP + Orthophosphate + 5'-Phosphoribosyl-N-formylglycinamide (R06974, EC 6.3.1.21). Catalysed by phosphoribosylglycinamide formyltransferase 2: purT (TRV642_1795).
(4) 5'-Phosphoribosyl-N-formylglycinamide => 2-(Formamido)-N1-(5'-phosphoribosyl)acetamidine. ATP + 5'-Phosphoribosyl-N-formylglycinamide + L-Glutamine + H2O <=> ADP + Orthophosphate + 2-(Formamido)-N1-(5'-phosphoribosyl)acetamidine + L-Glutamate (R04463, EC 6.3.5.3). Catalysed by phosphoribosylformylglycinamidine synthase: purL (TRV642_4404).
(5) 2-(Formamido)-N1-(5'-phosphoribosyl)acetamidine => Aminoimidazole ribotide. ATP + 2-(Formamido)-N1-(5'-phosphoribosyl)acetamidine <=> ADP + Orthophosphate + Aminoimidazole ribotide (R04208, EC 6.3.3.1). Catalysed by phosphoribosylformylglycinamidine cyclo-ligase: TRV642_2533.
(6) Aminoimidazole ribotide => 5-Carboxyamino-1-(5-phospho-D-ribosyl)imidazole. ATP + Aminoimidazole ribotide + HCO3- <=> ADP + Orthophosphate + 5-Carboxyamino-1-(5-phospho-D-ribosyl)imidazole (R07404, EC 6.3.4.18). Catalysed by 5-(carboxyamino)imidazole ribonucleotide synthase: TRV642_0426.
(7) 5-Carboxyamino-1-(5-phospho-D-ribosyl)imidazole <=> 1-(5-Phospho-D-ribosyl)-5-amino-4-imidazolecarboxylate (R07405, EC 5.4.99.18). Catalysed by 5-(carboxyamino)imidazole ribonucleotide mutase: purE (TRV642_0428).
(8) 1-(5-Phospho-D-ribosyl)-5-amino-4-imidazolecarboxylate <=> 1-(5'-Phosphoribosyl)-5-amino-4-(N-succinocarboxamide)-imidazole. ATP + 1-(5-Phospho-D-ribosyl)-5-amino-4-imidazolecarboxylate + L-Aspartate <=> ADP + Orthophosphate + 1-(5'-Phosphoribosyl)-5-amino-4-(N-succinocarboxamide)-imidazole (R04591, EC 6.3.2.6). Catalysed by phosphoribosylaminoimidazole-succinocarboxamide synthase: purC (TRV642_3536).
(9) 1-(5'-Phosphoribosyl)-5-amino-4-(N-succinocarboxamide)-imidazole <=> 1-(5'-Phosphoribosyl)-5-amino-4-imidazolecarboxamide. 1-(5'-Phosphoribosyl)-5-amino-4-(N-succinocarboxamide)-imidazole <=> Fumarate + 1-(5'-Phosphoribosyl)-5-amino-4-imidazolecarboxamide (R04559, EC 4.3.2.2). Catalysed by adenylosuccinate lyase: purB (TRV642_4766).
(10) 1-(5'-Phosphoribosyl)-5-amino-4-imidazolecarboxamide => 1-(5'-Phosphoribosyl)-5-formamido-4-imidazolecarboxamide. 10-Formyltetrahydrofolate + 1-(5'-Phosphoribosyl)-5-amino-4-imidazolecarboxamide <=> Tetrahydrofolate + 1-(5'-Phosphoribosyl)-5-formamido-4-imidazolecarboxamide (R04560, EC 2.1.2.3). Catalysed by phosphoribosylaminoimidazolecarboxamide formyltransferase / IMP cyclohydrolase: purH (TRV642_1484).
(11) 1-(5'-Phosphoribosyl)-5-formamido-4-imidazolecarboxamide <=> IMP. IMP + H2O <=> 1-(5'-Phosphoribosyl)-5-formamido-4-imidazolecarboxamide (R01127, EC 3.5.4.10). Catalysed by phosphoribosylaminoimidazolecarboxamide formyltransferase / IMP cyclohydrolase: purH.

Guanine ribonucleotide biosynthesis, IMP => GDP,GTP (module M00050, complete in this genome)
(1) IMP => Xanthosine 5'-phosphate. IMP + NAD+ + H2O <=> Xanthosine 5'-phosphate + NADH + H+ (R01130, EC 1.1.1.205). Catalysed by IMP dehydrogenase: guaB (TRV642_2375).
(2) Xanthosine 5'-phosphate => GMP. ATP + Xanthosine 5'-phosphate + Ammonia <=> AMP + Diphosphate + GMP (R01230, EC 6.3.5.2). Catalysed by GMP synthase (glutamine-hydrolysing): guaA (TRV642_2559). Alternatively: ATP + Xanthosine 5'-phosphate + L-Glutamine + H2O <=> AMP + Diphosphate + GMP + L-Glutamate (R01231, EC 6.3.5.2). Catalysed by GMP synthase (glutamine-hydrolysing): guaA.
(3) GMP <=> GDP. ATP + GMP <=> ADP + GDP (R00332, EC 2.7.4.8). Catalysed by guanylate kinase: gmk (TRV642_0748).
(4) GDP <=> GTP. ATP + GDP <=> ADP + GTP (R00330, EC 2.7.4.6). Catalysed by nucleoside-diphosphate kinase: ndk (TRV642_4720).

Adenine ribonucleotide biosynthesis, IMP => ADP,ATP (module M00049, complete in this genome)
(1) IMP => N6-(1,2-Dicarboxyethyl)-AMP. GTP + IMP + L-Aspartate <=> GDP + Orthophosphate + N6-(1,2-Dicarboxyethyl)-AMP (R01135, EC 6.3.4.4). Catalysed by adenylosuccinate synthase: purA (TRV642_2382).
(2) N6-(1,2-Dicarboxyethyl)-AMP => AMP. N6-(1,2-Dicarboxyethyl)-AMP <=> Fumarate + AMP (R01083, EC 4.3.2.2). Catalysed by adenylosuccinate lyase: purB.
(3) AMP <=> ADP. ATP + AMP <=> 2 ADP (R00127, EC 2.7.4.3). Catalysed by adenylate kinase: adk (TRV642_0422).
(4) ADP <=> ATP. ATP + NDP <=> ADP + Nucleoside triphosphate (R00331, EC 2.7.4.6). Catalysed by nucleoside-diphosphate kinase: ndk.

Deoxyribonucleotide biosynthesis, ADP/GDP/CDP/UDP => dATP/dGTP/dCTP/dUTP (module M00053, complete in this genome)
(1) ADP => dADP. dADP + Thioredoxin disulfide + H2O <=> Thioredoxin + ADP (R02017, EC 1.17.4.1). Catalysed by ribonucleoside-diphosphate reductase alpha chain: TRV642_0542, nrdZ (TRV642_3079); ribonucleoside-diphosphate reductase beta chain: TRV642_0543, nrdB (TRV642_3078).
(2) dADP <=> dATP. ATP + dADP <=> ADP + dATP (R01137, EC 2.7.4.6). Catalysed by nucleoside-diphosphate kinase: ndk.
(3) New starting compound: GDP => dGDP. dGDP + Thioredoxin disulfide + H2O <=> GDP + Thioredoxin (R02019, EC 1.17.4.1). Catalysed by ribonucleoside-diphosphate reductase alpha chain: TRV642_0542, nrdZ; ribonucleoside-diphosphate reductase beta chain: TRV642_0543, nrdB.
(4) dGDP <=> dGTP. ATP + dGDP <=> ADP + dGTP (R01857, EC 2.7.4.6). Catalysed by nucleoside-diphosphate kinase: ndk.
(5) New starting compound: CDP => dCDP. dCDP + Thioredoxin disulfide + H2O <=> Thioredoxin + CDP (R02024, EC 1.17.4.1). Catalysed by ribonucleoside-diphosphate reductase alpha chain: TRV642_0542, nrdZ; ribonucleoside-diphosphate reductase beta chain: TRV642_0543, nrdB.
(6) dCDP => dCTP. ATP + dCDP <=> ADP + dCTP (R02326, EC 2.7.4.6). Catalysed by nucleoside-diphosphate kinase: ndk.
(7) New starting compound: UDP => dUDP. dUDP + Thioredoxin disulfide + H2O <=> Thioredoxin + UDP (R02018, EC 1.17.4.1). Catalysed by ribonucleoside-diphosphate reductase alpha chain: TRV642_0542, nrdZ; ribonucleoside-diphosphate reductase beta chain: TRV642_0543, nrdB.
(8) dUDP => dUTP. ATP + dUDP <=> ADP + dUTP (R02331, EC 2.7.4.6). Catalysed by nucleoside-diphosphate kinase: ndk.

Adenine ribonucleotide degradation, AMP => Urate (module M00958, partly present)
(1) AMP => IMP. Reaction R00181. No gene is listed for this step.
(2) IMP => Inosine. IMP + H2O <=> Inosine + Orthophosphate (R01126, EC 3.1.3.5). Catalysed by 5'-nucleotidase: TRV642_2920; 5'/3'-nucleotidase: surE (TRV642_1427).
(3) From the substrate of step 1: AMP => Adenosine. AMP + H2O <=> Adenosine + Orthophosphate (R00183, EC 3.1.3.5). Catalysed by 5'-nucleotidase: TRV642_2920; 5'/3'-nucleotidase: surE.
(4) Adenosine => Inosine. Adenosine + H2O <=> Inosine + Ammonia (R01560, EC 3.5.4.4). Catalysed by adenosine deaminase: TRV642_2898.
(5) Inosine <=> Hypoxanthine. Inosine + Orthophosphate <=> Hypoxanthine + alpha-D-Ribose 1-phosphate (R01863, EC 2.4.2.1). Catalysed by purine-nucleoside phosphorylase: deoD (TRV642_3198).
(6) Hypoxanthine => Xanthine. Reaction R01768 or R01769. No gene is listed for this step.
(7) Xanthine => Urate. Reaction R02103 or R02107. No gene is listed for this step.

Guanine ribonucleotide degradation, GMP => Urate (module M00959, partly present)
(1) GMP => Guanosine. GMP + H2O <=> Guanosine + Orthophosphate (R01227, EC 3.1.3.5). Catalysed by 5'-nucleotidase: TRV642_2920; 5'/3'-nucleotidase: surE.
(2) Guanosine <=> Guanine. Guanosine + Orthophosphate <=> Guanine + alpha-D-Ribose 1-phosphate (R02147, EC 2.4.2.1). Catalysed by purine-nucleoside phosphorylase: deoD.
(3) Guanine => Xanthine. Reaction R01676. No gene is listed for this step.
(4) Xanthine => Urate. Reaction R02103 or R02107. No gene is listed for this step.

Further reactions
- D-Ribose 5-phosphate => 5-Phospho-alpha-D-ribose 1-diphosphate. ATP + D-Ribose 5-phosphate <=> AMP + 5-Phospho-alpha-D-ribose 1-diphosphate (R01049, EC 2.7.6.1). Catalysed by ribose-phosphate pyrophosphokinase: prs (TRV642_0756), prs (TRV642_1150).
- 1-(5'-Phosphoribosyl)-5-amino-4-imidazolecarboxamide <=> 5-Amino-4-imidazolecarboxyamide. 1-(5'-Phosphoribosyl)-5-amino-4-imidazolecarboxamide + Diphosphate <=> 5-Amino-4-imidazolecarboxyamide + 5-Phospho-alpha-D-ribose 1-diphosphate (R04378, EC 2.4.2.7). Catalysed by adenine phosphoribosyltransferase: apt (TRV642_3347).
- Hypoxanthine => IMP. IMP + Diphosphate <=> Hypoxanthine + 5-Phospho-alpha-D-ribose 1-diphosphate (R01132, EC 2.4.2.8). Catalysed by hypoxanthine phosphoribosyltransferase: TRV642_0423.
- Adenine <=> Deoxyadenosine. Deoxyadenosine + Orthophosphate <=> Adenine + 2-Deoxy-D-ribose 1-phosphate (R02557, EC 2.4.2.1). Catalysed by purine-nucleoside phosphorylase: deoD.
- Deoxyadenosine => dAMP. ATP + Deoxyadenosine <=> ADP + dAMP (R02089, EC 2.7.1.76). Catalysed by deoxyadenosine/deoxycytidine kinase: dck (TRV642_1514).
- dAMP <=> dADP. ATP + dAMP <=> ADP + dADP (R01547, EC 2.7.4.3). Catalysed by adenylate kinase: adk.
- dAMP <=> Deoxyadenosine. dAMP + H2O <=> Deoxyadenosine + Orthophosphate (R02088, EC 3.1.3.5). Catalysed by 5'-nucleotidase: TRV642_2920; 5'/3'-nucleotidase: surE.
- Deoxyadenosine => Deoxyinosine. Deoxyadenosine + H2O <=> Deoxyinosine + Ammonia (R02556, EC 3.5.4.4). Catalysed by adenosine deaminase: TRV642_2898.
- Deoxyinosine <=> Hypoxanthine. Deoxyinosine + Orthophosphate <=> Hypoxanthine + 2-Deoxy-D-ribose 1-phosphate (R02748, EC 2.4.2.1). Catalysed by purine-nucleoside phosphorylase: deoD.
- AMP <=> Adenine. AMP + Diphosphate <=> Adenine + 5-Phospho-alpha-D-ribose 1-diphosphate (R00190, EC 2.4.2.7). Catalysed by adenine phosphoribosyltransferase: apt.
- Adenosine <=> Adenine. Adenosine + Orthophosphate <=> Adenine + alpha-D-Ribose 1-phosphate (R01561, EC 2.4.2.1). Catalysed by purine-nucleoside phosphorylase: deoD.
- Xanthine => Xanthosine 5'-phosphate. Xanthosine 5'-phosphate + Diphosphate <=> Xanthine + 5-Phospho-alpha-D-ribose 1-diphosphate (R02142, EC 2.4.2.8). Catalysed by hypoxanthine phosphoribosyltransferase: TRV642_0423.
- Xanthosine 5'-phosphate => Xanthosine. Xanthosine 5'-phosphate + H2O <=> Xanthosine + Orthophosphate (R02719, EC 3.1.3.5). Catalysed by 5'-nucleotidase: TRV642_2920; 5'/3'-nucleotidase: surE.
- Xanthosine <=> Xanthine. Xanthosine + Orthophosphate <=> Xanthine + alpha-D-Ribose 1-phosphate (R02297, EC 2.4.2.1). Catalysed by purine-nucleoside phosphorylase: deoD.
- GMP => IMP. IMP + Ammonia + NADP+ <=> GMP + NADPH + H+ (R01134, EC 1.7.1.7). Catalysed by GMP reductase: guaC (TRV642_2998).
- Guanine => GMP. GMP + Diphosphate <=> Guanine + 5-Phospho-alpha-D-ribose 1-diphosphate (R01229, EC 2.4.2.8). Catalysed by hypoxanthine phosphoribosyltransferase: TRV642_0423.
- dGTP => dGMP. dGTP + H2O <=> dGMP + Diphosphate (R01855, EC 3.6.1.-). Catalysed by XTP/dITP diphosphohydrolase: TRV642_2606.
- dGMP <=> Deoxyguanosine. dGMP + H2O <=> Deoxyguanosine + Orthophosphate (R01968, EC 3.1.3.5). Catalysed by 5'-nucleotidase: TRV642_2920; 5'/3'-nucleotidase: surE.
- dGMP <=> dGDP. ATP + dGMP <=> ADP + dGDP (R02090, EC 2.7.4.8). Catalysed by guanylate kinase: gmk.
- N6-Succino-2-amino-2'-deoxyadenylate => dZMP. N6-Succino-2-amino-2'-deoxyadenylate <=> dZMP + Fumarate (R12851, EC 4.3.2.2). Catalysed by adenylosuccinate lyase: purB.
- dZMP => dZDP. dZMP + ATP <=> dZDP + ADP (R12852, EC 2.7.4.8). Catalysed by guanylate kinase: gmk.
- dZDP => dZTP. dZDP + ATP <=> dZTP + ADP (R12853, EC 2.7.4.6). Catalysed by nucleoside-diphosphate kinase: ndk.
- Deoxyguanosine <=> Guanine. Deoxyguanosine + Orthophosphate <=> Guanine + 2-Deoxy-D-ribose 1-phosphate (R01969, EC 2.4.2.1). Catalysed by purine-nucleoside phosphorylase: deoD.
- dGTP => Deoxyguanosine. dGTP + H2O <=> Deoxyguanosine + Triphosphate (R01856, EC 3.1.5.1). Catalysed by dGTPase: TRV642_1555.
- GTP => Guanosine 3'-diphosphate 5'-triphosphate. ATP + GTP <=> AMP + Guanosine 3'-diphosphate 5'-triphosphate (R00429, EC 2.7.6.5). Catalysed by GTP diphosphokinase / guanosine-3',5'-bis(diphosphate) 3'-diphosphatase: TRV642_2386.
- Guanosine 3'-diphosphate 5'-triphosphate <=> Guanosine 3',5'-bis(diphosphate). Guanosine 3'-diphosphate 5'-triphosphate + H2O <=> Guanosine 3',5'-bis(diphosphate) + Orthophosphate (R03409, EC 3.6.1.11, 3.6.1.40). Catalysed by exopolyphosphatase / guanosine-5'-triphosphate,3'-diphosphate pyrophosphatase: TRV642_4176.
- Guanosine 3',5'-bis(diphosphate) <=> GDP. Guanosine 3',5'-bis(diphosphate) + H2O <=> GDP + Diphosphate (R00336, EC 3.1.7.2). Catalysed by GTP diphosphokinase / guanosine-3',5'-bis(diphosphate) 3'-diphosphatase: TRV642_2386.
- IDP <=> ITP. ATP + IDP <=> ADP + ITP (R00722, EC 2.7.4.6). Catalysed by nucleoside-diphosphate kinase: ndk.
- ITP => IMP. ITP + H2O <=> IMP + Diphosphate (R00720, EC 3.6.1.66). Catalysed by XTP/dITP diphosphohydrolase: TRV642_2606.
- alpha-D-Ribose 1-phosphate <=> D-Ribose 5-phosphate (R01057, EC 5.4.2.2). Catalysed by phosphoglucomutase: pgcA (TRV642_0130).
- XTP => Xanthosine 5'-phosphate. XTP + H2O <=> Xanthosine 5'-phosphate + Diphosphate (R02720, EC 3.6.1.66). Catalysed by XTP/dITP diphosphohydrolase: TRV642_2606.
- dIDP <=> dITP. ATP + dIDP <=> ADP + dITP (R03530, EC 2.7.4.6). Catalysed by nucleoside-diphosphate kinase: ndk.
- dITP => 2'-Deoxyinosine 5'-phosphate. dITP + H2O <=> 2'-Deoxyinosine 5'-phosphate + Diphosphate (R03531, EC 3.6.1.66). Catalysed by XTP/dITP diphosphohydrolase: TRV642_2606.
- 3'-AMP => Adenosine. 3'-AMP + H2O <=> Adenosine + Orthophosphate (R01562, EC 3.1.3.6). Catalysed by 5'/3'-nucleotidase: surE.
- Guanosine 3'-phosphate => Guanosine. Guanosine 3'-phosphate + H2O <=> Guanosine + Orthophosphate (R02148, EC 3.1.3.6). Catalysed by 5'/3'-nucleotidase: surE.
- Sulfate => Adenylyl sulfate. ATP + Sulfate <=> Diphosphate + Adenylyl sulfate (R00529, EC 2.7.7.4). Catalysed by sulfate adenylyltransferase subunit 1: cysN (TRV642_1537); sulfate adenylyltransferase subunit 2: cysD (TRV642_1536).
- Adenylyl sulfate => 3'-Phosphoadenylyl sulfate. ATP + Adenylyl sulfate <=> ADP + 3'-Phosphoadenylyl sulfate (R00509, EC 2.7.1.25). Catalysed by adenylylsulfate kinase: cysC (TRV642_4764).

Modules complete in this genome
- De novo purine biosynthesis, PRPP + glutamine => IMP (M00048)
- Adenine ribonucleotide biosynthesis, IMP => ADP,ATP (M00049)
- Guanine ribonucleotide biosynthesis, IMP => GDP,GTP (M00050)
- Deoxyribonucleotide biosynthesis, ADP/GDP/CDP/UDP => dATP/dGTP/dCTP/dUTP (M00053)
- PRPP biosynthesis, ribose-5P => PRPP (M00005)
